Acetyl-CoA biosynthesis in Filobasidium floriforme

Class: Metabolic intermediate biosynthesis. Proteins placed by automatic annotation (unreviewed entries).

Sub-pathway: acetyl-CoA from acetate
Step 1 of 2: acetate kinase (EC 2.7.2.1). Genes: FFLO_01598 (A0A8K0NPU2)
  acetate + ATP = acetyl phosphate + ADP [RHEA:11352]
